AGORA2 Parasutterella excrementihominis YIT 11859: Aminosugar metabolism
Organism: Parasutterella excrementihominis YIT 11859
6 reactions and 7 genes.
Reactions are grouped by the subsystem they have in other AGORA2 strains.

- D-Fructose 6-phosphate + L-glutamine -> D-Glucosamine 6-phosphate + L-glutamate in the cytoplasm. Glutamine-Fructose-6-Phosphate Transaminase (EC 2.6.1.16), encoded by 762966.3.2492.peg.
- N-Acetyl-D-glucosamine 1-phosphate + H+ + UTP -> Diphosphate + UDP-N-acetyl-alpha-D-glucosamine(2-) in the cytoplasm. UDP-N-Acetylglucosamine Diphosphorylase (EC 2.7.7.23), encoded by 762966.3.2493_5_4.peg.
- UDP-N-acetyl-alpha-D-glucosamine(2-) <-> UDP-N-acetyl-D-galactosamine(2-) in the cytoplasm. UDP-N-Acetylglucosamine 4-Epimerase (EC 5.1.3.7), encoded by g.3277.peg.1790 or g.3277.peg.1385.
- (R)-3-Hydroxytetradecanoyl-[acyl-carrier protein] + UDP-N-acetyl-alpha-D-glucosamine(2-) <-> acyl carrier protein + UDP-3-O-(3-hydroxytetradecanoyl)-N-acetylglucosamine in the cytoplasm. UDP-N-acetylglucosamine acyltransferase (EC 2.3.1.129), encoded by g.3277.peg.2335.
- Phosphoenolpyruvate + UDP-N-acetyl-alpha-D-glucosamine(2-) <-> phosphate + UDP-N-acetyl-3-O-(1-carboxyvinyl)-D-glucosamine in the cytoplasm. UDP-N-acetylglucosamine 1-carboxyvinyltransferase (EC 2.5.1.7), encoded by g.3277.peg.60.
- UDP-D-galactose(2-) -> UDP-D-galacto-1,4-furanose in the cytoplasm. UDPgalactopyranose mutase (EC 5.4.99.9), encoded by g.3277.peg.1708.

Genes: 762966.3.2492.peg, g.3277.peg.1790, g.3277.peg.1385, g.3277.peg.2335, g.3277.peg.60, 762966.3.2493_5_4.peg, g.3277.peg.1708